Pathway: Biotin metabolism - Citrobacter telavivensis
KEGG pathway ctel00780
Organism: Citrobacter telavivensis (Prokaryotes > Bacteria > Enterobacteria > Citrobacter)
The steps and any description are KEGG's general ones. This genome's genes are matched to them by orthology.
Class: Metabolism > Metabolism of cofactors and vitamins

Pimeloyl-ACP biosynthesis, BioC-BioH pathway, malonyl-ACP => pimeloyl-ACP (module M00572, complete in this genome)
Step 1: Malonyl-[acyl-carrier protein] => Malonyl-[acp] methyl ester. S-Adenosyl-L-methionine + Malonyl-[acyl-carrier protein] <=> S-Adenosyl-L-homocysteine + Malonyl-[acp] methyl ester (R09543, EC 2.1.1.197). Catalysed by malonyl-CoA O-methyltransferase: bioC (GBC03_21705).
Step 2: Malonyl-[acp] methyl ester => 3-Ketoglutaryl-[acp] methyl ester. Malonyl-[acp] methyl ester + Malonyl-[acyl-carrier protein] <=> 3-Ketoglutaryl-[acp] methyl ester + CO2 + Acyl-carrier protein (R10115, EC 2.3.1.179, 2.3.1.41). Catalysed by 3-oxoacyl-[acyl-carrier-protein] synthase I: GBC03_03080, fabB (GBC03_12700); 3-oxoacyl-[acyl-carrier-protein] synthase II: GBC03_03095, GBC03_07075, fabF (GBC03_19735).
Step 3: 3-Ketoglutaryl-[acp] methyl ester => 3-Hydroxyglutaryl-[acp] methyl ester. 3-Ketoglutaryl-[acp] methyl ester + NADPH + H+ <=> 3-Hydroxyglutaryl-[acp] methyl ester + NADP+ (R10116, EC 1.1.1.100). Catalysed by 3-oxoacyl-[acyl-carrier protein] reductase: fabG (GBC03_03090), GBC03_07090, GBC03_09035, fabG (GBC03_19745), GBC03_21325.
Step 4: 3-Hydroxyglutaryl-[acp] methyl ester => Enoylglutaryl-[acp] methyl ester. 3-Hydroxyglutaryl-[acp] methyl ester <=> Enoylglutaryl-[acp] methyl ester + H2O (R10117, EC 4.2.1.59). Catalysed by 3-hydroxyacyl-[acyl-carrier-protein] dehydratase: fabZ (GBC03_24925).
Step 5: Enoylglutaryl-[acp] methyl ester => Glutaryl-[acp] methyl ester. Enoylglutaryl-[acp] methyl ester + NADPH + H+ <=> Glutaryl-[acp] methyl ester + NADP+ (R10118, EC 1.3.1.10). Catalysed by enoyl-[acyl-carrier protein] reductase I: fabI (GBC03_16530).
Step 6: Glutaryl-[acp] methyl ester => 3-Ketopimeloyl-[acp] methyl ester. Glutaryl-[acp] methyl ester + Malonyl-[acyl-carrier protein] <=> 3-Ketopimeloyl-[acp] methyl ester + CO2 + Acyl-carrier protein (R10119, EC 2.3.1.179, 2.3.1.41). Catalysed by 3-oxoacyl-[acyl-carrier-protein] synthase I: GBC03_03080, fabB; 3-oxoacyl-[acyl-carrier-protein] synthase II: GBC03_03095, GBC03_07075, fabF.
Step 7: 3-Ketopimeloyl-[acp] methyl ester => 3-Hydroxypimeloyl-[acp] methyl ester. 3-Ketopimeloyl-[acp] methyl ester + NADPH + H+ <=> 3-Hydroxypimeloyl-[acp] methyl ester + NADP+ (R10120, EC 1.1.1.100). Catalysed by 3-oxoacyl-[acyl-carrier protein] reductase: fabG, GBC03_07090, GBC03_09035, GBC03_21325.
Step 8: 3-Hydroxypimeloyl-[acp] methyl ester => Enoylpimeloyl-[acp] methyl ester. 3-Hydroxypimeloyl-[acp] methyl ester <=> Enoylpimeloyl-[acp] methyl ester + H2O (R10121, EC 4.2.1.59). Catalysed by 3-hydroxyacyl-[acyl-carrier-protein] dehydratase: fabZ.
Step 9: Enoylpimeloyl-[acp] methyl ester => Pimeloyl-[acyl-carrier protein] methyl ester. Enoylpimeloyl-[acp] methyl ester + NADPH + H+ <=> Pimeloyl-[acyl-carrier protein] methyl ester + NADP+ (R10122, EC 1.3.1.10). Catalysed by enoyl-[acyl-carrier protein] reductase I: fabI.
Step 10: Pimeloyl-[acyl-carrier protein] methyl ester => Pimeloyl-[acyl-carrier protein]. Pimeloyl-[acyl-carrier protein] methyl ester + H2O <=> Pimeloyl-[acyl-carrier protein] + Methanol (R09725, EC 3.1.1.85). Catalysed by pimeloyl-[acyl-carrier protein] methyl ester esterase: bioH (GBC03_02685).

Biotin biosynthesis, pimeloyl-ACP/CoA => biotin (module M00123, complete in this genome)
Step 1: Pimeloyl-[acyl-carrier protein] => 8-Amino-7-oxononanoate. Pimeloyl-[acyl-carrier protein] + L-Alanine <=> 8-Amino-7-oxononanoate + Acyl-carrier protein + CO2 (R10124, EC 2.3.1.47). Catalysed by 8-amino-7-oxononanoate synthase: GBC03_20300, bioF (GBC03_21710).
Step 2: New starting compound: Pimeloyl-CoA => 8-Amino-7-oxononanoate. Pimeloyl-CoA + L-Alanine <=> 8-Amino-7-oxononanoate + CoA + CO2 (R03210, EC 2.3.1.47). Catalysed by 8-amino-7-oxononanoate synthase: GBC03_20300, bioF.
Step 3: 8-Amino-7-oxononanoate => 7,8-Diaminononanoate. S-Adenosyl-L-methionine + 8-Amino-7-oxononanoate <=> S-Adenosyl-4-methylthio-2-oxobutanoate + 7,8-Diaminononanoate (R03231, EC 2.6.1.62). Catalysed by adenosylmethionine---8-amino-7-oxononanoate aminotransferase: bioA (GBC03_21720).
Step 4: 7,8-Diaminononanoate => Dethiobiotin. ATP + 7,8-Diaminononanoate + CO2 <=> ADP + Orthophosphate + Dethiobiotin (R03182, EC 6.3.3.3). Catalysed by dethiobiotin synthetase: bioD (GBC03_17870), bioD (GBC03_21700).
Step 5: Dethiobiotin => Biotin. Dethiobiotin + Sulfur donor + 2 S-Adenosyl-L-methionine + 2 e- + 2 H+ <=> Biotin + 2 L-Methionine + 2 5'-Deoxyadenosine (R01078, EC 2.8.1.6). Catalysed by biotin synthase: bioB (GBC03_21715).

Further reactions
8-Amino-7-(carboxyamino)nonanoate => Dethiobiotin. 8-Amino-7-(carboxyamino)nonanoate + ATP <=> Dethiobiotin + ADP + Orthophosphate (R12934, EC 6.3.3.3). Catalysed by dethiobiotin synthetase: bioD.
Biotin => Biotinyl-5'-AMP. ATP + Biotin <=> Diphosphate + Biotinyl-5'-AMP (R01074, EC 6.3.4.15). Catalysed by BirA family transcriptional regulator, biotin operon repressor / biotin---[acetyl-CoA-carboxylase] ligase: birA (GBC03_06080).
Biotinyl-5'-AMP => Holo-[carboxylase]. Biotinyl-5'-AMP + Apo-[carboxylase] <=> AMP + Holo-[carboxylase] (R05145, EC 6.3.4.15). Catalysed by BirA family transcriptional regulator, biotin operon repressor / biotin---[acetyl-CoA-carboxylase] ligase: birA.
Biotin sulfoxide => Biotin. Biotin sulfoxide + NADPH + H+ <=> Biotin + NADP+ + H2O (R10127, EC 1.-.-.-). Catalysed by biotin/methionine sulfoxide reductase: GBC03_03420.

Modules complete in this genome
Biotin biosynthesis, pimeloyl-ACP/CoA => biotin (M00123)
Pimeloyl-ACP biosynthesis, BioC-BioH pathway, malonyl-ACP => pimeloyl-ACP (M00572)
